Tryptophan metabolism in unclassified Barnesiellaceae (metagenomic species pangenome msp_0702)
Subsystem of Gut microbiome atlas model msp_0702, a genome-scale metabolic model of unclassified Barnesiellaceae (metagenomic species pangenome msp_0702). It holds 9 reactions.
The model file names no subsystems; reactions are grouped by the subsystem or pathway that their identifiers have in BiGG, VMH, KEGG or MetaCyc, so a group may be only a fragment of its pathway.

- H2O + L-Tryptophan => NH3 + Pyruvate + indol in the cytosol. L-Tryotophan indole-lyase (deaminating) (EC 4.1.99.1), no gene assigned.
- O2 + L-Tryptophan => H2O + CO2 + Indole-3-acetamide in the cytosol. L-Tryptophan:oxygen 2-oxidoreductase(decarboxylating) (EC 1.13.12.3), no gene assigned.
- H2O + Indole-3-acetamide => NH3 + Indoleacetate in the cytosol. Indole-3-acetamide amidohydrolase (EC 3.5.1.4), no gene assigned.
- H2O + Formylanthranilate <=> Formate + H+ + Anthranilate in the cytosol. N-Formylanthranilate amidohydrolase (EC 3.5.1.9), no gene assigned.
- H2O + N-Formylkynurenine <=> Formate + H+ + L-Kynurenine in the cytosol. N-Formyl-L-kynurenine amidohydrolase (EC 3.5.1.9), no gene assigned.
- H2O + 5-Hydroxy-N-formylkynurenine <=> Formate + H+ + 5-Hydroxykynurenine in the cytosol. Aryl-formylamine amidohydrolase (EC 3.5.1.9), no gene assigned.
- H2O + NAD + Indoleacetaldehyde => NADH + 2 H+ + Indoleacetate in the cytosol. Indole-3-acetaldehyde:NAD+ oxidoreductase (EC 1.2.1.3), no gene assigned.
- H2O + NAD + 5-Hydroxyindoleacetaldehyde => NADH + 2 H+ + 5-Hydroxyindoleacetate in the cytosol. 5-Hydroxyindoleacetaldehyde:NAD+ oxidoreductase (EC 1.2.1.3), no gene assigned.
- 4 O2 + 2 3-Hydroxyanthranilate => 2 H2O2 + 2 O2- + Cinnavalininate in the cytosol. Hydorogen-peroxide:hydrogen-peroxide oxidoreductase (EC 1.11.1.6), no gene assigned.